EMBL GEMs Flavobacterium saccharophilum DSM 1811: Oxidative Phosphorylation
Organism: Flavobacterium saccharophilum DSM 1811
14 reactions and 18 genes.
The model file names no subsystems; reactions are grouped by the subsystem or pathway that their identifiers have in BiGG, VMH, KEGG or MetaCyc, so a group may be only a fragment of its pathway.

reaction | equation | compartment | EC | gene rule | PMID
CA2abc: Calcium transport via ABC system | ATP [cytosol] + H2O [cytosol] + Calcium [extracellular space] => ADP [cytosol] + Calcium [cytosol] + H+ [cytosol] + Phosphate [cytosol] | several | 3.6.3.8 | WP_072973489.1 | -
GLCDpp: Glucose dehydrogenase (ubiquinone-8 as acceptor) (periplasm) | Ubiquinone-8 [cytosol] + D-Glucose [periplasm] + H2O [periplasm] => Ubiquinol-8 [cytosol] + D-Gluconate [periplasm] + H+ [periplasm] | several | - | WP_072973828.1 or WP_072974846.1 | -
L_LACD2: L-Lactate dehydrogenase (ubiquinone) | L-Lactate + Ubiquinone-8 => Pyruvate + Ubiquinol-8 | cytosol | 1.1.2.3 | (WP_072972733.1 and WP_072972736.1 and WP_072973733.1) or (WP_072972733.1 and WP_072973733.1 and WP_072973735.1) | -
L_LACD3: L-Lactate dehydrogenase (menaquinone) | L-Lactate + Menaquinone 8 => Menaquinol 8 + Pyruvate | cytosol | 1.1.2.3 | (WP_072972733.1 and WP_072972736.1 and WP_072973733.1) or (WP_072972733.1 and WP_072973733.1 and WP_072973735.1) | -
NADH10: NADH dehydrogenase (menaquinone-8 & 0 protons) | H+ + Menaquinone 8 + Nicotinamide adenine dinucleotide - reduced => Menaquinol 8 + Nicotinamide adenine dinucleotide | cytosol | - | WP_072970748.1 | -
NADH5: NADH dehydrogenase (ubiquinone-8 ) | H+ + Nicotinamide adenine dinucleotide - reduced + Ubiquinone-8 => Nicotinamide adenine dinucleotide + Ubiquinol-8 | cytosol | - | WP_072970748.1 | -
NADPHQR2: NADPH Quinone Reductase (Ubiquinone-8) | H+ + Nicotinamide adenine dinucleotide phosphate - reduced + Ubiquinone-8 => Nicotinamide adenine dinucleotide phosphate + Ubiquinol-8 | cytosol | - | WP_072972450.1 or WP_072974675.1 | -
NADPHQR3: NADPH Quinone Reductase (Menaquinone-8) | H+ + Menaquinone 8 + Nicotinamide adenine dinucleotide phosphate - reduced => Menaquinol 8 + Nicotinamide adenine dinucleotide phosphate | cytosol | - | WP_072972450.1 | -
NTRIR2x: Nitrite Reductase (NADH) | 5 H+ + 3 Nicotinamide adenine dinucleotide - reduced + Nitrite => 2 H2O + 3 Nicotinamide adenine dinucleotide + Ammonium | cytosol | 1.7.1.4 | - | -
QRr | H+ + Nicotinamide adenine dinucleotide phosphate - reduced + Ubiquinone => Nicotinamide adenine dinucleotide phosphate + Ubiquinol | cytosol | - | WP_072972146.1 | -
TRDR: Thioredoxin reductase (NADPH) | H+ + Nicotinamide adenine dinucleotide phosphate - reduced + Oxidized thioredoxin => Nicotinamide adenine dinucleotide phosphate + Reduced thioredoxin | cytosol | 1.8.1.9 | WP_056190453.1 or WP_072969950.1 or WP_072970419.1 or WP_072972415.1 or WP_072972553.1 or WP_072974550.1 or (WP_012023423.1 and WP_072974550.1) | -
DMSOR2e: Dimethyl sulfoxide reductase (Demethylmenaquinol 8) | 2-Demethylmenaquinol 8 [cytosol] + Dimethyl sulfoxide [extracellular space] => 2-Demethylmenaquinone 8 [cytosol] + Dimethyl sulfide [extracellular space] + H2O [extracellular space] | several | - | - | -
NADH9: NADH dehydrogenase (demethylmenaquinone-8 & 0 protons) | 2-Demethylmenaquinone 8 + H+ + Nicotinamide adenine dinucleotide - reduced => 2-Demethylmenaquinol 8 + Nicotinamide adenine dinucleotide | cytosol | - | WP_072970748.1 | -
NADPHQR4: NADPH Quinone Reductase (2-Demethylmenaquinone-8) | 2-Demethylmenaquinone 8 + H+ + Nicotinamide adenine dinucleotide phosphate - reduced => 2-Demethylmenaquinol 8 + Nicotinamide adenine dinucleotide phosphate | cytosol | - | WP_072972450.1 | -

Genes: WP_072973489.1, WP_072973828.1, WP_072974846.1, WP_072972733.1, WP_072972736.1, WP_072973733.1, WP_072973735.1, WP_072970748.1, WP_072972450.1, WP_072974675.1, WP_072972146.1, WP_056190453.1, WP_072969950.1, WP_072970419.1, WP_072972415.1, WP_072972553.1, WP_072974550.1, WP_012023423.1